DTMP biosynthesis via salvage pathway in Mesorhizobium kowhaii

Class: Pyrimidine metabolism. Proteins placed by automatic annotation (unreviewed entries).

Sub-pathway: dTMP from thymine
Step 1 of 2: thymidine phosphorylase (EC 2.4.2.4); pyrimidine-nucleoside phosphorylase (EC 2.4.2.2). Genes: deoA (B5V02_35905, A0A2W7BSM0)
  thymidine + phosphate = 2-deoxy-alpha-D-ribose 1-phosphate + thymine [RHEA:16037]
